# Protein modification > phosphorylation > protein serine/threonine phosphatase superfamily > PPP Fe-Zn-dependent phosphatase families > PP6-class phosphatase

Organism: Oryza alta
Source: MapMan bin assignment (PLAZA 5.0)

Genes assigned to this bin (2):
- GWHGAZTO004503
- GWHGAZTO056855

Identifier: 18.4.25.1.5
Parent bin: Protein modification > phosphorylation > protein serine/threonine phosphatase superfamily > PPP Fe-Zn-dependent phosphatase families
